Lysine biosynthesis in Amniculibacterium G2-70

Genome GCF_014353055.1 (Bacteroidota); 8 of 12 orthologous groups present.

- MetL1, Aspartate kinase (COG0527; EC 2.7.2.4): H9Q20_RS08690 (WP_124642283.1, 511 aa), H9Q20_RS10040 (WP_187477642.1, 413 aa)
  L-aspartate + ATP = 4-phospho-L-aspartate + ADP
- Asd, Aspartate-semialdehyde dehydrogenase (COG0136; EC 1.2.1.11): H9Q20_RS06990 (WP_187477360.1, 335 aa)
  L-aspartate 4-semialdehyde + phosphate + NADP(+) = 4-phospho-L-aspartate + NADPH + H(+)
- DapA, 4-hydroxy-tetrahydrodipicolinate synthase (COG0329; EC 4.3.3.7): H9Q20_RS02920 (WP_124640603.1, 290 aa)
  L-aspartate 4-semialdehyde + pyruvate = (2S,4S)-4-hydroxy-2,3,4,5-tetrahydrodipicolinate + H2O + H(+)
- DapB, 4-hydroxy-tetrahydrodipicolinate reductase (COG0289; EC 1.17.1.8): H9Q20_RS10535 (WP_187477683.1, 233 aa)
  (1) (S)-2,3,4,5-tetrahydrodipicolinate + NAD(+) + H2O = (2S,4S)-4-hydroxy-2,3,4,5-tetrahydrodipicolinate + NADH + H(+). (2) (S)-2,3,4,5-tetrahydrodipicolinate + NADP(+) + H2O = (2S,4S)-4-hydroxy-2,3,4,5-tetrahydrodipicolinate + NADPH + H(+)
- DapD, Tetrahydrodipicolinate N-succinyltransferase (COG2171; EC 2.3.1.117): H9Q20_RS03280 (WP_187478295.1, 269 aa)
  (S)-2,3,4,5-tetrahydrodipicolinate + succinyl-CoA + H2O = (S)-2-succinylamino-6-oxoheptanedioate + CoA
- DapF, Diaminopimelate epimerase (COG0253; EC 5.1.1.7): H9Q20_RS12915 (WP_187477988.1, 258 aa)
  (2S,6S)-2,6-diaminopimelate = meso-2,6-diaminopimelate
- LysA, Diaminopimelate decarboxylase (COG0019; EC 4.1.1.20): H9Q20_RS07075 (WP_187477368.1, 399 aa)
  meso-2,6-diaminopimelate + H(+) = L-lysine + CO2
- ARO8, 2-aminoadipate aminotransferase (COG1167; EC 2.6.1.39): H9Q20_RS13030 (WP_187477997.1, 497 aa)
  L-2-aminoadipate + 2-oxoglutarate = 2-oxoadipate + L-glutamate
Not found in this genome: AbgB (COG1473), LysX (COG0189), Lys2b (COG3320), Saccharopine reductase (COG1748)
